Sulfur relay system - Ralstonia syzygii subsp. celebesensis
KEGG pathway rsg04122
Organism: Ralstonia syzygii subsp. celebesensis (Prokaryotes > Bacteria > Betaproteobacteria > Ralstonia)
Genes are placed on KEGG's reference pathway by orthology. The organism may not use every step.
Only part of this genome's gene assignments is listed here.
Class: Genetic Information Processing > Folding, sorting and degradation

Interactions and regulation (reference wiring, genes placed by orthology):
Key: -> activation, -| inhibition, => induced expression, =| repressed expression, --- binding, -+- dissociation, ..> indirect effect, -/- lost interaction, ... state change.
JK151_19510 [iscS] -> JK151_08420 [TST]
JK151_19510 [iscS] -> moeB

Genes:
mnmA (JK151_14590): tRNA 2-thiouridine(34) synthase MnmA [K00566; EC 2.8.1.13]
JK151_08420: sulfurtransferase [K01011; EC 2.8.1.1, 2.8.1.2]
thiS (JK151_02385): sulfur carrier protein [K03154]
JK151_10975: molybdenum cofactor biosynthesis protein MoaE [K03635; EC 2.8.1.12]
moaC (JK151_05615): cyclic pyranopterin monophosphate synthase MoaC [K03637; EC 4.6.1.17]
moaA (JK151_16500): GTP 3',8-cyclase MoaA [K03639; EC 4.1.99.22]
moaA (JK151_19410): GTP 3',8-cyclase MoaA [K03639; EC 4.1.99.22]
mog (JK151_20040): molybdopterin adenylyltransferase [K03831; EC 2.7.7.75]
JK151_19510: IscS subfamily cysteine desulfurase [K04487; EC 2.8.1.7]
moeB (JK151_03615): molybdopterin-synthase adenylyltransferase MoeB [K21029; EC 2.7.7.80]
JK151_18815: M67 family metallopeptidase [K21140; EC 3.13.1.6]
moeB (JK151_18810): molybdopterin-synthase adenylyltransferase MoeB [K21147; EC 2.7.7.80, 2.7.7.-, 2.8.1.11, 2.8.1.-]
